Alpha-ribazole biosynthesis in Pseudoalteromonas tunicata D2

Class: Nucleoside biosynthesis. Proteins placed by automatic annotation (unreviewed entries).

Sub-pathway: alpha-ribazole from 5,6-dimethylbenzimidazole
Step 1 of 2: nicotinate-nucleotide--dimethylbenzimidazole phosphoribosyltransferase (EC 2.4.2.21). Genes: cobT (PTD2_20082, A4C9U2)
  5,6-dimethylbenzimidazole + nicotinate beta-D-ribonucleotide = alpha-ribazole 5'-phosphate + nicotinate + H(+) [RHEA:11196]
